Hexose metabolism in Saccharophagus degradans 2-40

Class: Carbohydrate metabolism. Proteins placed by automatic annotation (unreviewed entries).

Member: aldose 1-epimerase (EC 5.1.3.3). Genes: Sde_1187 (Q21LI0), Sde_0788 (Q21MM9)
  alpha-D-glucose = beta-D-glucose [RHEA:10264]
